# External stimuli response > toxic compounds > arsenic > glutathione-mediated detoxification > class lambda glutathione S-transferase

Organism: Arabidopsis thaliana
Source: MapMan bin assignment (PLAZA 5.0)

Genes assigned to this bin (3):
- GSTL2 (glutathione transferase lambda 2)
- GSTL3 (Glutathione S-transferase family protein)
- GSTL1 (glutathione transferase lambda 1)

Identifier: 26.7.2.3.2
Parent bin: External stimuli response > toxic compounds > arsenic > glutathione-mediated detoxification
